# Protein homeostasis > protein quality control > smallHsp holdase chaperone activities > class-M-II protein

Organism: Citrus clementina
Source: MapMan bin assignment (PLAZA 5.0)

Genes assigned to this bin (1):
- LOC18037670 (26.5 kDa heat shock protein, mitochondrial)

Identifier: 19.1.8.9
Parent bin: Protein homeostasis > protein quality control > smallHsp holdase chaperone activities
